Organism: Geopseudomonas guangdongensis. Proteins placed by automatic annotation (unreviewed entries).

Sub-pathway: AMP from ADP
Step 1 of 1: adenylate kinase (EC 2.7.4.3). Genes: adk (SAMN05216580_2263, A0A1H2HD57)
  AMP + ATP = 2 ADP [RHEA:12973]

Pathway: AMP biosynthesis via salvage pathway (purine metabolism) in Geopseudomonas guangdongensis.
